Organism: Cellulomonas shaoxiangyii. Proteins placed by automatic annotation (unreviewed entries).

Sub-pathway: sulfite from sulfate
Step 1 of 3: sulfate adenylyltransferase (EC 2.7.7.4). Genes: cysD (E5225_09580, A0A4P7SLS3)
  sulfate + ATP + H(+) = adenosine 5'-phosphosulfate + diphosphate [RHEA:18133]

Pathway: hydrogen sulfide biosynthesis (sulfur metabolism) in Cellulomonas shaoxiangyii.
